Anaplerotic Reactions in Brevibacillus laterosporus LMG 15441
Subsystem of EMBL GEMs Brevibacillus laterosporus LMG 15441, a genome-scale metabolic model of Brevibacillus laterosporus LMG 15441. It holds 6 reactions and 6 genes.
The model file names no subsystems; reactions are grouped by the subsystem or pathway that their identifiers have in BiGG, VMH, KEGG or MetaCyc, so a group may be only a fragment of its pathway.

reaction | equation | compartment | EC | gene rule | PMID
ICL: Isocitrate lyase | Isocitrate => Glyoxylate + Succinate | cytosol | 4.1.3.1 | WP_003333950.1 | -
ME1: Malic enzyme (NAD) | L-Malate + NAD+ => CO2 + NADH + Pyruvate | cytosol | 1.1.1.39 | WP_003335248.1 | -
ME2: Malic enzyme (NADP) | L-Malate + NADP+ => CO2 + NADPH + Pyruvate | cytosol | 1.1.1.40 | WP_003335248.1 | -
PPA: Inorganic diphosphatase | H2O + Diphosphate => H+ + 2 Phosphate | cytosol | 3.6.1.1 | WP_003335253.1 or WP_003336508.1 or WP_003338764.1 | -
PPA2: Inorganic triphosphatase | H2O + Inorganic triphosphate => H+ + Phosphate + Diphosphate | cytosol | 3.6.1.25 | WP_003338764.1 | -
PPCK: Phosphoenolpyruvate carboxykinase | ATP + Oxaloacetate => ADP + CO2 + Phosphoenolpyruvate | cytosol | 4.1.1.49 | WP_003334563.1 | -